Propanoate metabolism in Deinococcus pimensis DSM 21231
Subsystem of EMBL GEMs Deinococcus pimensis DSM 21231, a genome-scale metabolic model of Deinococcus pimensis DSM 21231. It holds 3 reactions and 3 genes.
The model file names no subsystems; reactions are grouped by the subsystem or pathway that their identifiers have in BiGG, VMH, KEGG or MetaCyc, so a group may be only a fragment of its pathway.

1. Acetyl-CoA synthase (propionate) (ACS2), EC 6.2.1.17
   ATP + CoA + Propionate (n-C3:0) → AMP + Propanoyl-CoA + Diphosphate  (cytosol)
   Genes: WP_027481606.1

2. Propionyl-CoA carboxylase (PPCOAC), EC 6.4.1.3
   ATP + Bicarbonate + Propanoyl-CoA → ADP + H+ + (S)-Methylmalonyl-CoA + Phosphate  (cytosol)
   Genes: WP_027482244.1

3. (S)-Methylmalonate semialdehyde:NAD+ oxidoreductase (CoA-propanoylating) (MMTSAO), EC 1.2.1.27
   CoA + NAD+ + (S)-Methylmalonate semialdehyde → CO2 + NADH + Propanoyl-CoA  (cytosol)
   Genes: WP_045233957.1